Clusters of the STRING functional association network
Organism: Lactobacillus gasseri ATCC 33323 = JCM 1131

Mixed, incl. PAS domain superfamily, and tRNA 3-trailer cleavage: yycF, walK, yycH, LGAS_RS00325, LGAS_RS00330
Two-component regulatory system, and HAMP (Histidine kinases, Adenylyl cyclases, Methyl binding proteins, Phosphatases) domain: LGAS_RS06190, LGAS_RS06195, LGAS_RS06200, LGAS_RS08520, croR
Mixed, incl. ParB-like nuclease domain, and N-methyltransferase activity: LGAS_RS02955, LGAS_RS03260, LGAS_RS07160, LGAS_RS07165, LGAS_RS07170, LGAS_RS07175, LGAS_RS08540, ychF, LGAS_RS08550, LGAS_RS08555, LGAS_RS08560, noc, rsmG
Mixed, incl. ParB/Sulfiredoxin, and TGS-like: LGAS_RS08540, ychF, LGAS_RS08550, LGAS_RS08555, LGAS_RS08560, noc, rsmG
Mixed, incl. Small ribosomal subunit, and mRNA binding: rpsL, rplD, rpsS, rpsC, rpsQ, rpsH, rpsM, rpsB, LGAS_RS04000
Mixed, incl. Metal ion transport, and Sulfur relay system: LGAS_RS00530, LGAS_RS00625, LGAS_RS00790, LGAS_RS02250, LGAS_RS02500, LGAS_RS03925, LGAS_0961, mgtA, LGAS_RS05855, mreD, mreC, LGAS_RS05970, LGAS_RS05975, LGAS_RS05980, LGAS_RS05985, valS, LGAS_RS05995, LGAS_RS06000, LGAS_RS06005, thiI, LGAS_RS06015, LGAS_RS06030, LGAS_RS06035, LGAS_1229, LGAS_RS06040, LGAS_RS06045, LGAS_RS09305
Mixed, incl. Sulfur relay system, and Regulation of cell shape: LGAS_RS05855, mreD, mreC, LGAS_RS05970, LGAS_RS05975, LGAS_RS05980, LGAS_RS05985, valS, LGAS_RS06000, LGAS_RS06005, thiI, LGAS_RS06015, LGAS_RS06030, LGAS_RS06035, LGAS_1229, LGAS_RS06040, LGAS_RS06045
Mixed, incl. Sulfur relay system, and UspA: LGAS_RS05855, LGAS_RS06000, LGAS_RS06005, thiI, LGAS_RS06015, LGAS_RS06030, LGAS_RS06035, LGAS_1229, LGAS_RS06040, LGAS_RS06045
Mixed, incl. UspA, and AAA C-terminal domain: LGAS_RS06030, LGAS_RS06035, LGAS_1229, LGAS_RS06040, LGAS_RS06045
Sulfur relay system, and rRNA pseudouridine synthesis: LGAS_RS05855, LGAS_RS06000, LGAS_RS06005, thiI, LGAS_RS06015
Mixed, incl. Actin, and Folate biosynthesis: mreD, mreC, LGAS_RS05970, LGAS_RS05975, LGAS_RS05980, LGAS_RS05985, valS
TrkA-C domain, and Cation transport ATPase (P-type): LGAS_RS00530, LGAS_RS00790, LGAS_0961, mgtA, LGAS_RS05995, LGAS_RS09305
Mixed, incl. DNA modification, and Chromosome partition: LGAS_RS04350, xerD, LGAS_RS04360, scpA, scpB, LGAS_RS04375, LGAS_RS04385, cmk, der, LGAS_RS04405, LGAS_RS04415, LGAS_RS04420, LGAS_RS04425, LGAS_RS04430, xerA, LGAS_RS04440, LGAS_RS04445, LGAS_RS04450, LGAS_RS04460, LGAS_RS04465
Mixed, incl. Chromosome partition, and rRNA pseudouridine synthesis: LGAS_RS04350, xerD, LGAS_RS04360, scpA, scpB, LGAS_RS04375, LGAS_RS04385, cmk, der, LGAS_RS04405
Chromosome partition, and rRNA pseudouridine synthesis: LGAS_RS04350, xerD, scpA, scpB, LGAS_RS04375
Mixed, incl. DNA modification, and Phage integrase, N-terminal SAM-like domain: LGAS_RS04415, LGAS_RS04420, LGAS_RS04425, LGAS_RS04430, xerA, LGAS_RS04440, LGAS_RS04445, LGAS_RS04450, LGAS_RS04460, LGAS_RS04465
DNA modification: LGAS_RS04425, LGAS_RS04430, xerA, LGAS_RS04440, LGAS_RS04445
Mixed, incl. Oxidoreductase activity, acting on CH or CH2 groups, and RelA/SpoT: LGAS_RS00665, LGAS_RS00670, nrdD, nrdG, LGAS_RS00685, LGAS_RS00690, LGAS_RS00700, LGAS_RS00705, lacD, LGAS_RS03890, LGAS_RS04215, yjbM, LGAS_RS07050, nrdJ, nrdI, LGAS_RS08385
Mixed, incl. Metal cluster binding, and ATP cone domain: LGAS_RS00665, LGAS_RS00670, nrdD, nrdG, LGAS_RS00685, LGAS_RS00690
Mixed, incl. RelA/SpoT, and Ribonucleoside-diphosphate reductase complex: LGAS_RS03890, LGAS_RS04215, yjbM, LGAS_RS07050, nrdJ, nrdI, LGAS_RS08385
Mixed, incl. Lipoteichoic acid metabolic process, and Lipid metabolism: LGAS_RS00535, LGAS_RS00540, LGAS_RS00545, acpS, LGAS_RS01595, LGAS_RS01925, acpP, LGAS_RS06180, LGAS_1258, LGAS_RS06185, pgsA, LGAS_RS06580, ymfI, LGAS_RS06590, LGAS_RS06595, LGAS_RS06600, LGAS_RS06605, LGAS_RS06610, LGAS_RS06615, LGAS_RS06620, LGAS_RS07800, mprF, LGAS_RS07810, LGAS_RS07815, LGAS_RS07980, LGAS_RS07985, LGAS_RS07990, LGAS_RS08920, dltD, dltC, dltB, dltA, LGAS_RS08945, LGAS_RS08950, LGAS_RS08955, LGAS_RS08960, LGAS_RS08965, LGAS_RS08970, cbpB, LGAS_RS08980, LGAS_RS08985, LGAS_RS09150, LGAS_RS09160, LGAS_RS09165
Mixed, incl. Lipid metabolism, and Glycerolipid metabolism: LGAS_RS00535, LGAS_RS00540, LGAS_RS00545, acpS, LGAS_RS01595, acpP, LGAS_RS06180, LGAS_1258, LGAS_RS06185, pgsA, LGAS_RS06580, ymfI, LGAS_RS06590, LGAS_RS06595, LGAS_RS06600, LGAS_RS06605, LGAS_RS06610, LGAS_RS06615, LGAS_RS06620, LGAS_RS07800, mprF, LGAS_RS07810, LGAS_RS07815, LGAS_RS07980, LGAS_RS07985, LGAS_RS07990, LGAS_RS09150, LGAS_RS09160, LGAS_RS09165
Mixed, incl. Lipid biosynthesis, and Deoxynucleoside kinase: acpS, LGAS_RS01595, acpP, pgsA, LGAS_RS06580, ymfI, LGAS_RS06590, LGAS_RS06595, LGAS_RS06600, LGAS_RS06605, LGAS_RS06610, LGAS_RS06615, LGAS_RS06620, LGAS_RS09150, LGAS_RS09160, LGAS_RS09165
Mixed, incl. Peptidase M16 inactive domain, and Fatty acid metabolism: ymfI, LGAS_RS06590, LGAS_RS06595, LGAS_RS06600, LGAS_RS06605, LGAS_RS06610
Fatty acid metabolism, and Deoxynucleoside kinase: acpS, LGAS_RS01595, acpP, LGAS_RS09160, LGAS_RS09165
Mixed, incl. YibE/F-like protein, and Type I phosphodiesterase / nucleotide pyrophosphatase: LGAS_RS00535, LGAS_RS00540, LGAS_RS00545, LGAS_RS06180, LGAS_1258, LGAS_RS06185, LGAS_RS07800, mprF, LGAS_RS07810, LGAS_RS07815
Type I phosphodiesterase / nucleotide pyrophosphatase, and Glycosyl transferases group 1: LGAS_RS06185, LGAS_RS07800, mprF, LGAS_RS07810, LGAS_RS07815
Mixed, incl. Cationic antimicrobial peptide (CAMP) resistance, and Beta-lactamase: LGAS_RS08920, dltD, dltC, dltB, dltA, LGAS_RS08945, LGAS_RS08950, LGAS_RS08955, LGAS_RS08960, LGAS_RS08965, LGAS_RS08970
Cationic antimicrobial peptide (CAMP) resistance: LGAS_RS08920, dltD, dltC, dltB, dltA
Mixed, incl. Biosynthesis of amino acids, and Oxidoreductase activity, acting on a sulfur group of donors, disulfide as acceptor: asnB, metK, LGAS_RS02330, LGAS_RS02525, LGAS_RS04135, LGAS_RS04140, LGAS_RS04145, LGAS_RS04150, metN, LGAS_RS04160, fumC, LGAS_RS04170, LGAS_RS04180, LGAS_RS04185, LGAS_RS04190, LGAS_RS04195, LGAS_RS04705, thrB, LGAS_RS05290, thrC, asd, LGAS_RS05305, LGAS_RS05520, msrA, LGAS_RS05530, msrB, LGAS_RS05540, LGAS_RS07650, LGAS_RS07655, LGAS_RS07660, LGAS_RS07665, LGAS_RS08000, LGAS_RS08170, luxS, LGAS_RS08510, asnA
Mixed, incl. Biosynthesis of amino acids, and Oxidoreductase activity, acting on a sulfur group of donors, disulfide as acceptor: asnB, metK, LGAS_RS02330, LGAS_RS02525, LGAS_RS04135, LGAS_RS04140, LGAS_RS04145, LGAS_RS04150, metN, LGAS_RS04160, fumC, LGAS_RS04170, LGAS_RS04180, LGAS_RS04185, LGAS_RS04190, LGAS_RS04195, thrB, LGAS_RS05290, thrC, asd, LGAS_RS05305, LGAS_RS05520, msrA, LGAS_RS05530, msrB, LGAS_RS05540, LGAS_RS08000, LGAS_RS08170, luxS, LGAS_RS08510, asnA
Biosynthesis of amino acids, and Oxidoreductase activity, acting on a sulfur group of donors, disulfide as acceptor: asnB, metK, LGAS_RS02330, LGAS_RS02525, LGAS_RS04185, thrB, LGAS_RS05290, thrC, asd, LGAS_RS05305, LGAS_RS05520, msrA, LGAS_RS05530, msrB, LGAS_RS05540, LGAS_RS08170, luxS, LGAS_RS08510, asnA
Cysteine and methionine metabolism, and Asparagine biosynthesis: asnB, metK, LGAS_RS02330, LGAS_RS04185, thrB, LGAS_RS05290, thrC, asd, LGAS_RS05305, LGAS_RS08170, luxS, LGAS_RS08510, asnA
Threonine biosynthesis, and Vitamin B6 metabolism: thrB, LGAS_RS05290, thrC, asd, LGAS_RS05305
Mixed, incl. Oxidoreductase activity, acting on a sulfur group of donors, disulfide as acceptor, and Transaminase activity: LGAS_RS02525, LGAS_RS05520, msrA, LGAS_RS05530, msrB, LGAS_RS05540
Mixed, incl. Citrate cycle (TCA cycle), and Lipoprotein: LGAS_RS04135, LGAS_RS04140, LGAS_RS04145, LGAS_RS04150, metN, LGAS_RS04160, fumC, LGAS_RS04170, LGAS_RS04180, LGAS_RS04190, LGAS_RS04195, LGAS_RS08000
Mixed, incl. Citrate cycle (TCA cycle), and Lipoprotein: LGAS_RS04150, metN, LGAS_RS04160, fumC, LGAS_RS04170, LGAS_RS08000
Ribosome: rpsR, rplI, rpmE2, rpmJ, rplQ, rplM, rpsI, rplK, rplA, rplJ, rplL, rplU, rpmA, rpmB, rpmF, rpsU, rpsT, rpmI, rpmH
Mixed, incl. Methionine transport, and Benzoate degradation: LGAS_RS04705, LGAS_RS07650, LGAS_RS07655, LGAS_RS07660, LGAS_RS07665
Mostly uncharacterized, incl. Signal, and Macromolecule modification: LGAS_RS00445, LGAS_RS00470, LGAS_RS00505, LGAS_RS00515, LGAS_RS00525, LGAS_RS00650, LGAS_RS00655, LGAS_RS00755, LGAS_RS00970, LGAS_RS00980, trpS, LGAS_RS00995, LGAS_RS01100, LGAS_RS01635, LGAS_RS02335, LGAS_RS02380, LGAS_RS03645, LGAS_0879, LGAS_RS05410, LGAS_RS05415, LGAS_RS05425, LGAS_RS05690, LGAS_RS05745, LGAS_RS06075, LGAS_RS06380, LGAS_RS06635, LGAS_RS06640, LGAS_RS06655, LGAS_RS06690, LGAS_RS06715, LGAS_RS06720, LGAS_RS06725, recX, rlmD, LGAS_RS08005, LGAS_RS08110, LGAS_RS08365, LGAS_RS08370, LGAS_RS08390, LGAS_RS08420, LGAS_RS08575
